A KEGG organism pathway
Organism: Candida orthopsilosis (Eukaryotes > Fungi > Ascomycetes > Pichiomycetes)
The steps and any description are KEGG's general ones. This genome's genes are matched to them by orthology.

[Reaction sequence 1]
1) Glycine => 5-Aminolevulinate. Succinyl-CoA + Glycine <=> 5-Aminolevulinate + CoA + CO2 (R00830, EC 2.3.1.37). Catalysed by 5-aminolevulinate synthase: CORT_0A01140.
2) 5-Aminolevulinate => Porphobilinogen. 2 5-Aminolevulinate <=> Porphobilinogen + 2 H2O (R00036, EC 4.2.1.24). Catalysed by porphobilinogen synthase: CORT_0A11110.
3) Porphobilinogen => Hydroxymethylbilane. 4 Porphobilinogen + H2O <=> Hydroxymethylbilane + 4 Ammonia (R00084, EC 2.5.1.61). Catalysed by hydroxymethylbilane synthase: CORT_0C04000.
4) Hydroxymethylbilane => Uroporphyrinogen III. Hydroxymethylbilane <=> Uroporphyrinogen III + H2O (R03165, EC 4.2.1.75). Catalysed by uroporphyrinogen-III synthase: CORT_0C05230.
5) Uroporphyrinogen III => Coproporphyrinogen III. Uroporphyrinogen III <=> Coproporphyrinogen III + 4 CO2 (R03197, EC 4.1.1.37). Catalysed by uroporphyrinogen decarboxylase: CORT_0C03480.
6) Coproporphyrinogen III => Protoporphyrinogen IX. Coproporphyrinogen III + Oxygen <=> Protoporphyrinogen IX + 2 CO2 + 2 H2O (R03220, EC 1.3.3.3). Catalysed by coproporphyrinogen III oxidase: CORT_0B04660.
7) Protoporphyrinogen IX => Protoporphyrin. Protoporphyrinogen IX + 3 Oxygen <=> Protoporphyrin + 3 Hydrogen peroxide (R03222, EC 1.3.3.4). Catalysed by protoporphyrinogen/coproporphyrinogen III oxidase: CORT_0A04790.
8) Protoporphyrin => Heme. Protoporphyrin + Fe2+ <=> Heme + 2 H+ (R00310, EC 4.98.1.1). Catalysed by protoporphyrin/coproporphyrin ferrochelatase: CORT_0C05720.

[Reaction sequence 2 (genes listed for only part of it)]
1) L-Glutamyl-tRNA(Glu) => (S)-4-Amino-5-oxopentanoate. Reaction R04109. No gene is listed for this step.
2) (S)-4-Amino-5-oxopentanoate => 5-Aminolevulinate. Reaction R02272. No gene is listed for this step.
3) 5-Aminolevulinate => Porphobilinogen. Reaction R00036 (CORT_0A11110), as in step 2 of reaction sequence 1.
4) Porphobilinogen => Hydroxymethylbilane. Reaction R00084 (CORT_0C04000), as in step 3 of reaction sequence 1.
5) Hydroxymethylbilane => Uroporphyrinogen III. Reaction R03165 (CORT_0C05230), as in step 4 of reaction sequence 1.
6) Uroporphyrinogen III => Precorrin 2. 2 S-Adenosyl-L-methionine + Uroporphyrinogen III <=> 2 S-Adenosyl-L-homocysteine + Precorrin 2 (R03194, EC 2.1.1.107). Catalysed by uroporphyrin-III C-methyltransferase: CORT_0A10110.
7) Precorrin 2 => Sirohydrochlorin. Precorrin 2 + NAD+ <=> Sirohydrochlorin + NADH + H+ (R03947, EC 1.3.1.76). Catalysed by precorrin-2 dehydrogenase / sirohydrochlorin ferrochelatase: CORT_0C00200.
8) Sirohydrochlorin => Siroheme. Siroheme + 2 H+ <=> Fe2+ + Sirohydrochlorin (R02864, EC 4.99.1.4). Catalysed by precorrin-2 dehydrogenase / sirohydrochlorin ferrochelatase: CORT_0C00200.

[Reaction sequence 3 (genes listed for only part of it)]
1) L-Glutamyl-tRNA(Glu) => (S)-4-Amino-5-oxopentanoate. Reaction R04109. No gene is listed for this step.
2) (S)-4-Amino-5-oxopentanoate => 5-Aminolevulinate. Reaction R02272. No gene is listed for this step.
3) 5-Aminolevulinate => Porphobilinogen. Reaction R00036 (CORT_0A11110), as in step 2 of reaction sequence 1.
4) Porphobilinogen => Hydroxymethylbilane. Reaction R00084 (CORT_0C04000), as in step 3 of reaction sequence 1.
5) Hydroxymethylbilane => Uroporphyrinogen III. Reaction R03165 (CORT_0C05230), as in step 4 of reaction sequence 1.
6) Uroporphyrinogen III => Coproporphyrinogen III. Reaction R03197 (CORT_0C03480), as in step 5 of reaction sequence 1.
7) Coproporphyrinogen III => Coproporphyrin III. Coproporphyrinogen III + 3 Oxygen <=> Coproporphyrin III + 3 Hydrogen peroxide (R04178, EC 1.3.3.15). Catalysed by protoporphyrinogen/coproporphyrinogen III oxidase: CORT_0A04790.
8) Coproporphyrin III => Fe-coproporphyrin III. Fe-coproporphyrin III + 2 H+ <=> Coproporphyrin III + Fe2+ (R11329, EC 4.99.1.9). Catalysed by protoporphyrin/coproporphyrin ferrochelatase: CORT_0C05720.
9) Fe-coproporphyrin III => Heme. Reaction R11522. No gene is listed for this step.

[Further reactions]
  L-Glutamate => L-Glutamyl-tRNA(Glu). tRNA(Glu) + L-Glutamate + ATP <=> L-Glutamyl-tRNA(Glu) + Diphosphate + AMP (R05578, EC 6.1.1.17). Catalysed by glutamyl-tRNA synthetase: CORT_0A02390, CORT_0H01130.
  Uroporphyrinogen I => Coproporphyrinogen I. Uroporphyrinogen I <=> Coproporphyrinogen I + 4 CO2 (R04972, EC 4.1.1.37). Catalysed by uroporphyrinogen decarboxylase: CORT_0C03480.
  Fe2+ => Fe3+. Oxygen + 4 Fe2+ + 4 H+ <=> 4 Fe3+ + 2 H2O (R00078, EC 1.16.3.1). Catalysed by frataxin: CORT_0E04470.
  Heme => Cytochrome c. Cytochrome c <=> Apocytochrome c + Heme (R02480, EC 4.4.1.17). Catalysed by cytochrome c heme-lyase: CORT_0E00660, CORT_0E06040.
  Heme => Heme O. Heme + H2O + trans,trans-Farnesyl diphosphate <=> Heme O + Diphosphate (R07411, EC 2.5.1.141). Catalysed by heme o synthase: CORT_0F01740.
  Heme O => Heme A. Heme O + H2O + 2 Acceptor <=> Heme A + 2 Reduced acceptor (R07412, EC 1.17.99.9). Catalysed by heme a synthase: CORT_0F03890.

This pathway is Porphyrin metabolism - Candida orthopsilosis.
KEGG pathway cot00860
Class: Metabolism > Metabolism of cofactors and vitamins

[Modules complete in this genome]
  Heme biosynthesis, animals and fungi, glycine => heme (M00868)
